Protein homeostasis > proteolysis > protease inhibitor activities > Cystatin protease inhibitor
Eucalyptus grandis, MapMan bin assignment (PLAZA 5.0)

Identifier: 19.4.6.5
Parent bin: Protein homeostasis > proteolysis > protease inhibitor activities

Genes assigned to this bin (11):
LOC104421440, LOC104447535, LOC104445633, LOC104420954, Eucgr.A02184, LOC104443748, LOC104445629, LOC104428687, LOC104445630, LOC104433903, LOC104443721
